2-deoxy-D-ribose 1-phosphate degradation in Halobellus salinus

Class: Carbohydrate degradation. Proteins placed by automatic annotation (unreviewed entries).

Sub-pathway: D-glyceraldehyde 3-phosphate and acetaldehyde from 2-deoxy-alpha-D-ribose 1-phosphate
Step 2 of 2: deoxyribose-phosphate aldolase (EC 4.1.2.4). Genes: deoC (GCM10008995_15800, A0A830EAX7), deoC (GCM10008995_20150, A0A830EP73)
  2-deoxy-D-ribose 5-phosphate = D-glyceraldehyde 3-phosphate + acetaldehyde [RHEA:12821]
